Phosphatidylglycerol biosynthesis in Lacticaseibacillus camelliae DSM 22697 = JCM 13995

Class: Phospholipid metabolism. Proteins placed by automatic annotation (unreviewed entries).

Sub-pathway: phosphatidylglycerol from CDP-diacylglycerol
Step 1 of 2: CDP-diacylglycerol--glycerol-3-phosphate 1-phosphatidyltransferase (EC 2.7.8.5). Genes: FC75_GL000071 (A0A0R2EXP2)
  a CDP-1,2-diacyl-sn-glycerol + sn-glycerol 3-phosphate = a 1,2-diacyl-sn-glycero-3-phospho-(1'-sn-glycero-3'-phosphate) + CMP + H(+) [RHEA:12593]
